Polypeptide chain elongation in Acholeplasma hippikon

Class: Protein biosynthesis. Proteins placed by automatic annotation (unreviewed entries).

Other members. Genes: efp (NCTC10172_00584, A0A449BJR2)
